Ascorbate and aldarate metabolism in unclassified Sutterella (metagenomic species pangenome msp_1116)
Subsystem of Gut microbiome atlas model msp_1116, a genome-scale metabolic model of unclassified Sutterella (metagenomic species pangenome msp_1116). It holds 3 reactions.
The model file names no subsystems; reactions are grouped by the subsystem or pathway that their identifiers have in BiGG, VMH, KEGG or MetaCyc, so a group may be only a fragment of its pathway.

1. D-Glucuronolactone:NAD+ oxidoreductase, EC 1.2.1.3
   2 H2O + NAD + Glucurone → NADH + 3 H+ + D-Glucarate  (cytosol)

2. rxn07486, EC 2.7.1.69
   L-Ascorbate + H+ + Protein N-pros-phosphohistidine → Protein histidine + L-Ascorbate 6-phosphate  (cytosol)

3. rxn07489, EC 3.1.3.-
   H2O + L-Galactose 1-phosphate → Phosphate + H+ + L-Galactose  (cytosol)